# Starch and sucrose metabolism - Exiguobacterium antarcticum
KEGG pathway ean00500
Organism: Exiguobacterium antarcticum (Prokaryotes > Bacteria > Bacilli > Exiguobacterium)
Genes are placed on KEGG's reference pathway by orthology. The organism may not use every step.
Class: Metabolism > Carbohydrate metabolism

## Glycogen biosynthesis, glucose-1P => glycogen/starch (module M00854, complete in this genome)
(1) D-Glucose 1-phosphate => UDP-glucose. UTP + D-Glucose 1-phosphate <=> Diphosphate + UDP-glucose (R00289, EC 2.7.7.9). Catalysed by UTP--glucose-1-phosphate uridylyltransferase: Eab7_2428, Eab7_2442.
(2) UDP-glucose => Amylose. Reaction R00292. No gene is listed for this step.
(3) From the substrate of step 1: D-Glucose 1-phosphate => ADP-glucose. ATP + D-Glucose 1-phosphate <=> Diphosphate + ADP-glucose (R00948, EC 2.7.7.27). Catalysed by glucose-1-phosphate adenylyltransferase: glgC (Eab7_0642), Eab7_0643.
(4) ADP-glucose => Amylose. ADP-glucose + Amylose <=> ADP + Amylose (R02421, EC 2.4.1.21). Catalysed by starch synthase: glgA (Eab7_0644).
(5) Amylose <=> Starch (R02110, EC 2.4.1.18). Catalysed by 1,4-alpha-glucan branching enzyme: Eab7_0836.

## Glycogen degradation, glycogen => glucose-6P (module M00855, partly present)
(1) Starch => D-Glucose 1-phosphate. Starch + Orthophosphate <=> Amylose + D-Glucose 1-phosphate (R02111, EC 2.4.1.1). Catalysed by glycogen phosphorylase: Eab7_0645; pullulanase: Eab7_2664, Eab7_2110, Eab7_0785.
(2) D-Glucose 1-phosphate <=> D-Glucose 6-phosphate (R08639, EC 5.4.2.2). Catalysed by phosphoglucomutase: pgcA (Eab7_0647).

## Further reactions
* D-Glucose => D-Glucose 6-phosphate. ATP + D-Glucose <=> ADP + D-Glucose 6-phosphate (R00299, EC 2.7.1.2). Catalysed by glucokinase: glcK (Eab7_0843).
* beta-D-Glucose 1-phosphate <=> D-Glucose 6-phosphate (R11310, EC 5.4.2.6). Catalysed by beta-phosphoglucomutase: Eab7_2324.
* D-Glucose 6-phosphate <=> D-Fructose 6-phosphate (R00771, EC 5.3.1.9). Catalysed by glucose-6-phosphate isomerase: pgi (Eab7_2135).
* alpha,alpha'-Trehalose 6-phosphate => D-Glucose + D-Glucose 6-phosphate. H2O + alpha,alpha'-Trehalose 6-phosphate <=> D-Glucose + D-Glucose 6-phosphate (R00837, EC 3.2.1.93). Catalysed by trehalose-6-phosphate hydrolase: Eab7_2516.
* alpha,alpha-Trehalose => alpha,alpha'-Trehalose 6-phosphate. alpha,alpha-Trehalose + Protein N(pi)-phospho-L-histidine <=> alpha,alpha'-Trehalose 6-phosphate + Protein histidine (R02780, EC 2.7.1.201). Catalysed by sugar PTS system EIIA component: Eab7_2343; trehalose PTS system EIIBC or EIIBCA component: Eab7_2515.
* Cellobiose => D-Glucose. Cellobiose + H2O <=> 2 D-Glucose (R00306, EC 3.2.1.21). Catalysed by beta-glucosidase: Eab7_2821; beta-glucosidase: bglA (Eab7_0297).
* 6-Phospho-beta-D-glucosyl-(1,4)-D-glucose => D-Glucose 6-phosphate + D-Glucose. 6-Phospho-beta-D-glucosyl-(1,4)-D-glucose + H2O <=> D-Glucose + D-Glucose 6-phosphate (R00839, EC 3.2.1.86). Catalysed by 6-phospho-beta-glucosidase: Eab7_1350.
* Cellodextrin => Cellobiose + D-Glucose. Cellodextrin + (n-2) H2O <=> (n-2) D-Glucose + Cellobiose (R02887, EC 3.2.1.21). Catalysed by beta-glucosidase: Eab7_2821; beta-glucosidase: bglA.
* Starch <=> Dextrin + Maltose (R02112, EC 3.2.1.1, 3.2.1.133). Catalysed by alpha-amylase: amyL (Eab7_0827), Eab7_0947; cyclomaltodextrinase / maltogenic alpha-amylase / neopullulanase: Eab7_1553, Eab7_0721, Eab7_0725.
* Maltose => D-Glucose. Maltose + H2O <=> 2 D-Glucose (R00028, EC 3.2.1.20). Catalysed by alpha-glucosidase: Eab7_0249.
* Maltose => D-Glucose + beta-D-Glucose 1-phosphate. Maltose + Orthophosphate <=> D-Glucose + beta-D-Glucose 1-phosphate (R01555, EC 2.4.1.8). Catalysed by maltose phosphorylase: Eab7_0727.
* Maltose => Maltose 6'-phosphate. Protein N(pi)-phospho-L-histidine + Maltose <=> Protein histidine + Maltose 6'-phosphate (R04111, EC 2.7.1.208). Catalysed by sugar PTS system EIIA component: Eab7_2343; maltose PTS system EIICB or EIICBA component: Eab7_2722.
* Maltose 6'-phosphate => Maltose. Maltose 6'-phosphate + H2O <=> Maltose + Orthophosphate (R10486, EC 3.1.3.90). Catalysed by maltose 6'-phosphate phosphatase: Eab7_2723.
* Dextrin => D-Glucose. Dextrin + H2O <=> D-Glucose + Dextrin (R01791, EC 3.2.1.10). Catalysed by oligo-1,6-glucosidase: Eab7_2380, malL (Eab7_1592).
* Cyclomaltodextrin => Maltodextrin. Cyclomaltodextrin + H2O <=> Maltodextrin (R03122, EC 3.2.1.54). Catalysed by cyclomaltodextrinase / maltogenic alpha-amylase / neopullulanase: Eab7_1553, Eab7_0721, Eab7_0725.
* Maltodextrin => Maltose. Maltodextrin + H2O <=> Maltose (R11262, EC 3.2.1.1, 3.2.1.133). Catalysed by alpha-amylase: amyL, Eab7_0947; cyclomaltodextrinase / maltogenic alpha-amylase / neopullulanase: Eab7_1553, Eab7_0721, Eab7_0725.
* Sucrose => D-Glucose + D-Fructose. Sucrose + H2O <=> D-Fructose + D-Glucose (R00801, EC 3.2.1.10, 3.2.1.20, 3.2.1.26). Catalysed by oligo-1,6-glucosidase: Eab7_2380, malL; alpha-glucosidase: Eab7_0249; beta-fructofuranosidase: sacA (Eab7_0680).
* D-Fructose => D-Fructose 6-phosphate. ATP + D-Fructose <=> ADP + D-Fructose 6-phosphate (R00760, EC 2.7.1.4). Catalysed by fructokinase: Eab7_2726.
* Sucrose => Sucrose 6-phosphate. Sucrose + Protein N(pi)-phospho-L-histidine <=> Sucrose 6-phosphate + Protein histidine (R00811, EC 2.7.1.211). Catalysed by sucrose PTS system EIIBCA or EIIBC component: Eab7_2724, Eab7_1256.
* Sucrose 6-phosphate => D-Fructose + D-Glucose 6-phosphate. Sucrose 6-phosphate + H2O <=> D-Fructose + D-Glucose 6-phosphate (R03921, EC 3.2.1.26). Catalysed by beta-fructofuranosidase: sacA.
* Isomaltose => D-Glucose. Isomaltose + H2O <=> alpha-D-Glucose + D-Glucose (R01718, EC 3.2.1.10). Catalysed by oligo-1,6-glucosidase: Eab7_2380, malL.
* beta-D-Glucoside => D-Glucose. beta-D-Glucoside + H2O <=> D-Glucose + ROH (R03527, EC 3.2.1.21). Catalysed by beta-glucosidase: Eab7_2821; beta-glucosidase: bglA.

## Compounds on the reference map, across all species
UDP-glucose; D-Glucose; D-Fructose 6-phosphate; Sucrose; D-Glucose 6-phosphate; D-Fructose; D-Glucose 1-phosphate; Cellobiose; Maltose; Isomaltose; Starch; Dextran; GDP-glucose; ADP-glucose; CDP-glucose; beta-D-Glucose 1-phosphate; alpha,alpha'-Trehalose 6-phosphate; Amylose; Dextrin; Cellulose; beta-D-Glucoside; 1,3-beta-D-Glucan; Cyclomaltodextrin; alpha,alpha-Trehalose; alpha-D-Glucose 1,6-bisphosphate; Levanbiose; Cellodextrin; Maltodextrin; Sucrose 6'-phosphate; Maltose 6'-phosphate; (2,1-beta-D-Fructosyl)n; 6-Phospho-beta-D-glucosyl-(1,4)-D-glucose; 3-Ketosucrose; Levan; 1-alpha-D-[(1->4)-alpha-D-Glucosyl](n-1)-alpha-D-glucopyranoside; Sucrose 6-phosphate; alpha-Maltose 1-phosphate

## Modules complete in this genome
* Glycogen biosynthesis, glucose-1P => glycogen/starch (M00854)

## Related pathways
* Glycolysis / Gluconeogenesis; Mycolic acid biosynthesis; Amino sugar and nucleotide sugar metabolism
